Glycolysis in Thiomicrospira cyclica ALM1

Genome GCF_000214825.1 (Gammaproteobacteria); 11 of 18 orthologous groups present.

- Glk, Glucokinase (COG0837; EC 2.7.1.2): THICY_RS06685 (WP_013835858.1, 336 aa)
- Pgi, Glucose-6-phosphate isomerase (COG0166; EC 5.3.1.9): THICY_RS01145 (WP_013834782.1, 544 aa)
- PfkA, 6-phosphofructokinase, ATP- or PPi-dependent (COG0205; EC 2.7.1.11;EC 2.7.1.90): THICY_RS01835 (WP_013834914.1, 420 aa)
- RbsK, 6-phosphofructokinase, ribokinase family (COG0524; EC 2.7.1.11): THICY_RS06265 (WP_041435759.1, 403 aa)
- Fba, Fructose bisphosphate aldolase, class II (COG0191; EC 4.1.2.13): THICY_RS00470 (WP_013834656.1, 354 aa)
- TpiA, Triosephosphate isomerase (COG0149; EC 5.3.1.1): THICY_RS03245 (WP_013835188.1, 256 aa)
- GapA, Glyceraldehyde-3-phosphate dehydrogenase (COG0057; EC 1.2.1.12): THICY_RS00455 (WP_013834653.1, 332 aa), THICY_RS01595 (WP_013834867.1, 340 aa)
- Pgk, 3-phosphoglycerate kinase (COG0126; EC 2.7.2.3): THICY_RS00460 (WP_013834654.1, 392 aa)
- GpmI, Phosphoglycerate mutase, BPG-independent (COG0696; EC 5.4.2.12): THICY_RS01300 (WP_013834814.1, 517 aa)
- Eno, Enolase (COG0148; EC 4.2.1.11): THICY_RS03665 (WP_013835262.1, 428 aa)
- PykF, Pyruvate kinase (COG0469; EC 2.7.1.40): THICY_RS00465 (WP_013834655.1, 480 aa)
Not found in this genome: Hxk (COG5026), OxdD (COG2140), Pfk2 (COG4809), Fba1 (COG3588), FbaB (COG1830), GpmA (COG0588), ApgM (COG3635)
